RNA processing > RNA homeostasis > Exosome complex > associated co-factor activities > exoribonuclease (RRP6L)
Oryza sativa Japonica Group, MapMan bin assignment (MapMan store resource 541)

Identifier: 16.4.2.2.1
Parent bin: RNA processing > RNA homeostasis > Exosome complex > associated co-factor activities

Genes assigned to this bin (3):
- LOC9270208 (protein RRP6-like 2)
- LOC107275761 (protein RRP6-like 3)
- LOC4331677 (protein RRP6-like 2)
